A KEGG organism pathway
Organism: Helicobacter gastrofelis (Prokaryotes > Bacteria > Campylobacterota > Helicobacter)
Derived from the reference map by orthology, which does not show that the pathway is active here.
Only part of this genome's gene assignments is listed here.

## Reaction sequence 1
1) UDP => dUDP. dUDP + Thioredoxin disulfide + H2O <=> Thioredoxin + UDP (R02018, EC 1.17.4.1). Catalysed by ribonucleoside-diphosphate reductase alpha chain: nrdA (NHP190012_08410); ribonucleoside-diphosphate reductase beta chain: nrdB (NHP190012_08630).
2) dUDP <=> dUTP. ATP + dUDP <=> ADP + dUTP (R02331, EC 2.7.4.6). Catalysed by nucleoside-diphosphate kinase: ndk (NHP190012_12040).
3) dUTP => dUMP. dUTP + H2O <=> dUMP + Diphosphate (R02100, EC 3.6.1.23). Catalysed by dUTP diphosphatase: dut (NHP190012_13060).
4) dUMP => dTMP. 5,10-Methylenetetrahydrofolate + dUMP + NADPH + H+ <=> Tetrahydrofolate + dTMP + NADP+ (R06613, EC 2.1.1.148). Catalysed by thymidylate synthase (FAD): thyX (NHP190012_06800).
5) dTMP => dTDP. ATP + dTMP <=> ADP + dTDP (R02094, EC 2.7.4.9). Catalysed by dTMP kinase: tmk (NHP190012_01590).
6) dTDP <=> dTTP. ATP + dTDP <=> ADP + dTTP (R02093, EC 2.7.4.6). Catalysed by nucleoside-diphosphate kinase: ndk.

## Reaction sequence 2
1) ADP => dADP. dADP + Thioredoxin disulfide + H2O <=> Thioredoxin + ADP (R02017, EC 1.17.4.1). Catalysed by ribonucleoside-diphosphate reductase alpha chain: nrdA; ribonucleoside-diphosphate reductase beta chain: nrdB.
2) dADP => dATP. ATP + dADP <=> ADP + dATP (R01137, EC 2.7.4.6). Catalysed by nucleoside-diphosphate kinase: ndk.
3) New starting compound: GDP => dGDP. dGDP + Thioredoxin disulfide + H2O <=> GDP + Thioredoxin (R02019, EC 1.17.4.1). Catalysed by ribonucleoside-diphosphate reductase alpha chain: nrdA; ribonucleoside-diphosphate reductase beta chain: nrdB.
4) dGDP => dGTP. ATP + dGDP <=> ADP + dGTP (R01857, EC 2.7.4.6). Catalysed by nucleoside-diphosphate kinase: ndk.
5) New starting compound: CDP => dCDP. dCDP + Thioredoxin disulfide + H2O <=> Thioredoxin + CDP (R02024, EC 1.17.4.1). Catalysed by ribonucleoside-diphosphate reductase alpha chain: nrdA; ribonucleoside-diphosphate reductase beta chain: nrdB.
6) dCDP <=> dCTP. ATP + dCDP <=> ADP + dCTP (R02326, EC 2.7.4.6). Catalysed by nucleoside-diphosphate kinase: ndk.
7) New starting compound: UDP => dUDP. Reaction R02018 (nrdA, nrdB), as in step 1 of reaction sequence 1.
8) dUDP <=> dUTP. Reaction R02331 (ndk), as in step 2 of reaction sequence 1.

## Reaction sequence 3
1) L-Glutamine => Carbamoyl phosphate. 2 ATP + L-Glutamine + HCO3- + H2O <=> 2 ADP + Orthophosphate + L-Glutamate + Carbamoyl phosphate (R00575, EC 6.3.5.5). Catalysed by carbamoyl-phosphate synthase large subunit: carB (NHP190012_05640); carbamoyl-phosphate synthase small subunit: pyrAa (NHP190012_12290).
2) Carbamoyl phosphate => N-Carbamoyl-L-aspartate. Carbamoyl phosphate + L-Aspartate <=> Orthophosphate + N-Carbamoyl-L-aspartate (R01397, EC 2.1.3.2). Catalysed by aspartate carbamoyltransferase catalytic subunit: pyrB (NHP190012_06610).
3) N-Carbamoyl-L-aspartate <=> (S)-Dihydroorotate. (S)-Dihydroorotate + H2O <=> N-Carbamoyl-L-aspartate (R01993, EC 3.5.2.3). Catalysed by dihydroorotase: pyrC_1 (NHP190012_09150), pyrC_2 (NHP190012_14400).
4) (S)-Dihydroorotate <=> Orotate. (S)-Dihydroorotate + Quinone <=> Orotate + Hydroquinone (R01868, EC 1.3.5.2). Catalysed by dihydroorotate dehydrogenase: pyrD (NHP190012_03970).
5) Orotate + 5-Phospho-alpha-D-ribose 1-diphosphate <=> Orotidine 5'-phosphate. Orotidine 5'-phosphate + Diphosphate <=> Orotate + 5-Phospho-alpha-D-ribose 1-diphosphate (R01870, EC 2.4.2.10). Catalysed by orotate phosphoribosyltransferase: pyrE (NHP190012_05880).
6) Orotidine 5'-phosphate => UMP. Orotidine 5'-phosphate <=> UMP + CO2 (R00965, EC 4.1.1.23). Catalysed by orotidine-5'-phosphate decarboxylase: pyrF (NHP190012_04810).

## Reaction sequence 4 (genes listed for only part of it)
1) UMP <=> UDP. Reaction R00158.
2) UDP <=> UTP. ATP + UDP <=> ADP + UTP (R00156, EC 2.7.4.6). Catalysed by nucleoside-diphosphate kinase: ndk.
3) UTP => CTP. ATP + UTP + Ammonia <=> ADP + Orthophosphate + CTP (R00571, EC 6.3.4.2). Catalysed by CTP synthase: pyrG (NHP190012_04670). Alternatively: ATP + UTP + L-Glutamine + H2O <=> ADP + Orthophosphate + CTP + L-Glutamate (R00573, EC 6.3.4.2). Catalysed by CTP synthase: pyrG.
4) CTP <=> CDP. ATP + CDP <=> ADP + CTP (R00570, EC 2.7.4.6). Catalysed by nucleoside-diphosphate kinase: ndk.

## Further reactions
* UMP => Uridine. UMP + H2O <=> Uridine + Orthophosphate (R00963, EC 3.1.3.5). Catalysed by 5'/3'-nucleotidase: surE (NHP190012_02090).
* dUMP => dUDP. ATP + dUMP <=> ADP + dUDP (R02098, EC 2.7.4.9). Catalysed by dTMP kinase: tmk.
* dUMP => Deoxyuridine. dUMP + H2O <=> Deoxyuridine + Orthophosphate (R02102, EC 3.1.3.5). Catalysed by 5'/3'-nucleotidase: surE.
* dTMP => Thymidine. dTMP + H2O <=> Thymidine + Orthophosphate (R01569, EC 3.1.3.5). Catalysed by 5'/3'-nucleotidase: surE.
* CMP => Cytidine. CMP + H2O <=> Cytidine + Orthophosphate (R00511, EC 3.1.3.5). Catalysed by 5'/3'-nucleotidase: surE.
* dCMP => Deoxycytidine. dCMP + H2O <=> Deoxycytidine + Orthophosphate (R01664, EC 3.1.3.5). Catalysed by 5'/3'-nucleotidase: surE.
* 2'-Deoxy-5-hydroxymethylcytidine-5'-diphosphate => 2'-Deoxy-5-hydroxymethylcytidine-5'-triphosphate. 2'-Deoxy-5-hydroxymethylcytidine-5'-diphosphate + ATP <=> 2'-Deoxy-5-hydroxymethylcytidine-5'-triphosphate + ADP (R00139, EC 2.7.4.6). Catalysed by nucleoside-diphosphate kinase: ndk.
* dCTP => dUTP. dCTP + H2O <=> dUTP + Ammonia (R02325, EC 3.5.4.13). Catalysed by dCTP deaminase: dcd (NHP190012_07300).
* 3'-UMP => Uridine. 3'-UMP + H2O <=> Uridine + Orthophosphate (R01877, EC 3.1.3.6). Catalysed by 5'/3'-nucleotidase: surE.
* 3'-CMP => Cytidine. 3'-CMP + H2O <=> Cytidine + Orthophosphate (R02370, EC 3.1.3.6). Catalysed by 5'/3'-nucleotidase: surE.

This pathway is Pyrimidine metabolism - Helicobacter gastrofelis.
KEGG pathway hga00240
Class: Metabolism > Nucleotide metabolism

## Modules complete in this genome
* Deoxyribonucleotide biosynthesis, ADP/GDP/CDP/UDP => dATP/dGTP/dCTP/dUTP (M00053)
* Pyrimidine deoxyribonucleotide biosynthesis, UDP => dTTP (M00938)
